Pathway: Two-component system - Pseudomonas frederiksbergensis
KEGG pathway pfk02020
Organism: Pseudomonas frederiksbergensis (Prokaryotes > Bacteria > other Gammaproteobacteria > Pseudomonas)
Genes are placed on KEGG's reference pathway by orthology. The organism may not use every step.
Class: Environmental Information Processing > Signal transduction

[Interactions and regulation (reference wiring, genes placed by orthology)]
* Orthophosphate is linked to PFAS1_11595 [phoR] (relation type not given).
* PFAS1_11595 [phoR] activates PFAS1_11600 [phoB] by phosphorylation.
* Nitrate/Nitrite is linked to PFAS1_25015 [narX] (relation type not given).
* PFAS1_25015 [narX] activates PFAS1_25010 [narL] by phosphorylation.
* PFAS1_25010 [narL] induces expression of PFAS1_25030 [narG], PFAS1_25035 [narH], PFAS1_25040 [narJ] and PFAS1_25045 [narI].
* Magnesium cation is linked to PFAS1_04075 [phoQ] (relation type not given).
* PFAS1_04075 [phoQ] activates PFAS1_04080 [phoP] by phosphorylation.
* Polymyxin B is linked to PFAS1_04075 [phoQ] (relation type not given).
* Potassium cation is linked to PFAS1_09915 [envZ] (relation type not given).
* PFAS1_09915 [envZ] activates PFAS1_09920 [ompR] by phosphorylation.
* PFAS1_04105 [rstB] activates PFAS1_04110 [rstA] by phosphorylation.
* PFAS1_13680 [creC] activates PFAS1_13675 [creB] by phosphorylation.
* PFAS1_19035 [cpxR] induces expression of PFAS1_18485 [degP].
* PFAS1_03340 [csrA]/PFAS1_04270 [csrA]/PFAS1_21500 [csrA] induces expression of PFAS1_04000 [barA].
* PFAS1_04000 [barA] activates PFAS1_23950 [uvrY]/PFAS1_27770 [uvrY] by phosphorylation.
* Copper is linked to PFAS1_01375 [cusS]/PFAS1_21060 [cusS] (relation type not given).
* PFAS1_01375 [cusS]/PFAS1_21060 [cusS] activates PFAS1_01370 [cusR]/PFAS1_10095 [cusR]/PFAS1_21065 [cusR] by phosphorylation.
* PFAS1_02590 [evgS]/PFAS1_03065 [evgS] activates PFAS1_02595 [evgA]/PFAS1_03060 [evgA]/PFAS1_05510 [evgA] by phosphorylation.
* L-Noradrenaline/L-Adrenaline activates PFAS1_02865 [qseC]/PFAS1_27980 [qseC].
* PFAS1_02865 [qseC]/PFAS1_27980 [qseC] activates PFAS1_02870 [qseB]/PFAS1_27975 [qseB] by phosphorylation.
* PFAS1_02870 [qseB]/PFAS1_27975 [qseB] induces expression of PFAS1_19170 [fliC], PFAS1_19315 [fliA] and motC/PFAS1_08600 [motA].
* Potassium cation activates PFAS1_20160 [kdpD].
* PFAS1_20160 [kdpD] activates PFAS1_20165 [kdpE] by phosphorylation.
* PFAS1_20165 [kdpE] induces expression of PFAS1_20145 [kdpA], PFAS1_20150 [kdpB], PFAS1_20155 [kdpC] and PFAS1_20140 [kdpF].
* PFAS1_18440 [tctE] activates PFAS1_18435 [tctD] by phosphorylation.
* PFAS1_18435 [tctD] induces expression of PFAS1_00005 [tctA]/PFAS1_18415 [tctA], PFAS1_00010 [tctB]/PFAS1_18420 [tctB] and PFAS1_00015 [tctC]/PFAS1_18425 [tctC].
* PFAS1_07920 [pprA] activates PFAS1_07905 [pprB] by phosphorylation.
* PFAS1_07905 [pprB] induces expression of PFAS1_03820 [flp]/PFAS1_07875 [flp] and PFAS1_03805 [cpaB] group (PFAS1_03805 [cpaB], PFAS1_07880 [cpaB], PFAS1_03755 [cpaC], PFAS1_03785 [cpaE], PFAS1_07885 [cpaE], PFAS1_03780 [cpaF], PFAS1_07890 [cpaF], PFAS1_03775 [tadB], PFAS1_07895 [tadB], PFAS1_03770 [tadC], PFAS1_07900 [tadC], PFAS1_03760 [tadD], PFAS1_07925 [tadG]).
* Nitrogen is linked to PFAS1_09455 [glnL] (relation type not given).
* PFAS1_09455 [glnL] activates PFAS1_09460 [glnG] by phosphorylation.
* PFAS1_09460 [glnG] induces expression of PFAS1_04175 [glnA] group (PFAS1_04175 [glnA], PFAS1_09435 [glnA], PFAS1_12615 [glnA], PFAS1_12625 [glnA], PFAS1_18590 [glnA], PFAS1_22410 [glnA], PFAS1_22915 [glnA], PFAS1_24960 [glnA], PFAS1_25960 [glnA], PFAS1_28375 [glnA]).
* Succinate/(S)-Malate/L-Aspartate is linked to PFAS1_05225 [dctB]/PFAS1_09775 [dctB] (relation type not given).
* PFAS1_05225 [dctB]/PFAS1_09775 [dctB] activates PFAS1_05230 [dctD]/PFAS1_09780 [dctD] by phosphorylation.
* PFAS1_05230 [dctD]/PFAS1_09780 [dctD] induces expression of PFAS1_04065 [dctA]/PFAS1_15345 [dctA]/PFAS1_25135 [dctA].
* PFAS1_15555 [pilS] activates the complex of PFAS1_15550 [pilR] + PFAS1_06880 [rpoN] by phosphorylation.
* The complex of PFAS1_15550 [pilR] + PFAS1_06880 [rpoN] induces expression of PFAS1_15685 [pilA].
* PFAS1_10765 [kinB] activates PFAS1_10770 [algB] by phosphorylation.
* PFAS1_10770 [algB] induces expression of PFAS1_06330 [algD].
* L-Noradrenaline/L-Adrenaline is linked to PFAS1_02865 [qseC]/PFAS1_27980 [qseC] (relation type not given).
* The complex of PFAS1_13140 [pilJ] + PFAS1_13145 [chpA] + PFAS1_13135 [pilI] activates PFAS1_13125 [pilG] and PFAS1_13130 [pilH] by phosphorylation.
* The complex of PFAS1_19330 [cheA] + PFAS1_20870 [aer] group (PFAS1_20870 [aer], PFAS1_24725 [aer], PFAS1_02430 [mcp], PFAS1_02440 [mcp], PFAS1_03855 [mcp], PFAS1_04505 [mcp], PFAS1_04635 [mcp], PFAS1_04860 [mcp], PFAS1_05070 [mcp], PFAS1_07240 [mcp], PFAS1_07525 [mcp], PFAS1_07835 [mcp], PFAS1_07995 [mcp], PFAS1_08915 [mcp], PFAS1_08930 [mcp], PFAS1_09270 [mcp], PFAS1_09385 [mcp], PFAS1_10365 [mcp], PFAS1_12090 [mcp], PFAS1_15980 [mcp], PFAS1_19650 [mcp], PFAS1_22610 [mcp], PFAS1_24140 [mcp], PFAS1_24570 [mcp], PFAS1_25075 [mcp], PFAS1_25355 [mcp], PFAS1_26695 [mcp], PFAS1_28495 [mcp], PFAS1_28750 [mcp]) + PFAS1_19355 [cheW]/PFAS1_19360 [cheW] activates PFAS1_19320 [cheY], PFAS1_19335 [cheB]/PFAS1_26510 [cheB]/PFAS1_04190 [cheBR] and PFAS1_02960 [cheV]/PFAS1_04145 [cheV]/PFAS1_16720 [cheV] by phosphorylation.
* PFAS1_19335 [cheB]/PFAS1_26510 [cheB]/PFAS1_04190 [cheBR] inhibits PFAS1_20870 [aer] group by demethylation.
* PFAS1_04140 [cheR]/PFAS1_26515 [cheR]/PFAS1_04190 [cheBR] activates PFAS1_20870 [aer] group by methylation.
* Colistin (INN)/Polymyxin B (INN) is linked to PFAS1_27180 [parS] (relation type not given).
* PFAS1_27180 [parS] activates PFAS1_27185 [parR] by phosphorylation.
* PFAS1_27185 [parR] represses expression of PFAS1_05010 [oprD]/PFAS1_20295 [oprD].
* The complex of PFAS1_17130 [wspA] + PFAS1_17135 [wspB]/PFAS1_17145 [wspD] + PFAS1_17150 [wspE] activates PFAS1_17160 [wspR] and PFAS1_17155 [wspF] by phosphorylation.
* PFAS1_17155 [wspF] inhibits PFAS1_17130 [wspA] by demethylation.
* PFAS1_17160 [wspR] is linked to 3',5'-Cyclic diGMP (relation type not given).
* Fe-enterobactin is linked to PFAS1_03990 [pfeS] (relation type not given).
* PFAS1_03990 [pfeS] activates PFAS1_03995 [pfeR] by phosphorylation.
* PFAS1_17140 [wspC] activates PFAS1_17130 [wspA] by methylation.
* PFAS1_12245 [algR] induces expression of PFAS1_06330 [algD].
* PFAS1_19195 [flrA] induces expression of PFAS1_19200 [flrB].
* PFAS1_19200 [flrB] activates PFAS1_19205 [flrC] by phosphorylation.
* PFAS1_06880 [rpoN] induces expression of PFAS1_19200 [flrB].
* PFAS1_06880 [rpoN] induces expression of PFAS1_05630 [aauS].
* PFAS1_05630 [aauS] activates PFAS1_05635 [aauR] by phosphorylation.
* PFAS1_05635 [aauR] induces expression of PFAS1_21525 [aspQ], PFAS1_05625 [gltL], PFAS1_05620 [gltK], PFAS1_05615 [gltJ] and PFAS1_05610 [gltI].
* L-Glutamate is linked to PFAS1_05630 [aauS] (relation type not given).
* PFAS1_07070 [regB] activates PFAS1_07065 [regA] by phosphorylation.
* PFAS1_07065 [regA] induces expression of PFAS1_00815 [CYC]/PFAS1_05330 [CYC]/PFAS1_27720 [CYC], PFAS1_16535 [UQCRFS1], PFAS1_16540 [CYTB], PFAS1_16545 [CYC1], PFAS1_20840 [ccoN]/PFAS1_20860 [ccoN]/PFAS1_25600 [ccoN], PFAS1_20835 [ccoO]/PFAS1_20855 [ccoO], PFAS1_20830 [ccoQ]/PFAS1_20850 [ccoQ], PFAS1_20825 [ccoP]/PFAS1_20845 [ccoP], PFAS1_15270 [cydA]/PFAS1_22010 [cydA], PFAS1_15275 [cydB]/PFAS1_22005 [cydB] and PFAS1_22000 [cydX].
* PFAS1_03085 [sagS] activates PFAS1_19250 [hptB] by phosphorylation.
* PFAS1_19250 [hptB] activates PFAS1_19245 [hsbR] by phosphorylation.
* PFAS1_19245 [hsbR] inhibits PFAS1_19240 [hsbA] by phosphorylation.
* PFAS1_19240 [hsbA] inhibits PFAS1_04155 [flgM].
* PFAS1_04155 [flgM] inhibits PFAS1_19315 [fliA].
* PFAS1_03940 [two-component system, sensor histidine kinase] activates PFAS1_19250 [hptB] by phosphorylation.
* PFAS1_27810 [two-component system, sensor histidine kinase] activates PFAS1_19250 [hptB] by phosphorylation.

[Genes]
* PFAS1_11595: phosphate regulon sensor histidine kinase PhoR [K07636; EC 2.7.13.3]
* PFAS1_11600: phosphate regulon transcriptional regulatory protein PhoB [K07657]
* PFAS1_07200: alkaline phosphatase [K01113; EC 3.1.3.1]
* PFAS1_08845: phosphodiesterase [K01113; EC 3.1.3.1]
* PFAS1_01480: hypothetical protein [K02040]
* PFAS1_11555: phosphate-binding protein [K02040]
* PFAS1_04075: histidine kinase [K07637; EC 2.7.13.3]
* PFAS1_04080: DNA-binding response regulator [K07660]
* PFAS1_09915: two-component sensor histidine kinase [K07638; EC 2.7.13.3]
* PFAS1_09920: two-component system response regulator OmpR [K07659]
* PFAS1_19035: DNA-binding response regulator [K07662]
* PFAS1_04105: two-component sensor histidine kinase [K07639; EC 2.7.13.3]
* PFAS1_04110: DNA-binding response regulator [K07661]
* PFAS1_18485: serine peptidase [K04771; EC 3.4.21.107]
* PFAS1_13680: two-component system sensor histidine kinase CreC [K07641; EC 2.7.13.3]
* PFAS1_13675: two-component system response regulator CreB [K07663]
* PFAS1_25630: efflux transporter periplasmic adaptor subunit [K07799]
* PFAS1_25635: multidrug transporter subunit MdtC [K07788]
* PFAS1_25640: acriflavine resistance protein B [K07789]
* PFAS1_01375: two-component sensor histidine kinase [K07644; EC 2.7.13.3]
* PFAS1_21060: two-component sensor histidine kinase [K07644; EC 2.7.13.3]
* PFAS1_01370: DNA-binding response regulator [K07665]
* PFAS1_10095: response regulator [K07665]
* PFAS1_21065: DNA-binding response regulator [K07665]
* PFAS1_02865: two-component sensor histidine kinase [K07645; EC 2.7.13.3]
* PFAS1_27980: two-component sensor histidine kinase [K07645; EC 2.7.13.3]
* PFAS1_02870: DNA-binding response regulator [K07666]
* PFAS1_27975: DNA-binding response regulator [K07666]
* PFAS1_19170: branched-chain alpha-keto acid dehydrogenase subunit E2 [K02406]
* PFAS1_19315: RNA polymerase sigma factor FliA [K02405]
* PFAS1_08600: flagellar motor stator protein MotA [K02556]
* motC (PFAS1_19340): flagellar motor protein [K02556]
* PFAS1_20160: histidine kinase [K07646; EC 2.7.13.3]
* PFAS1_20165: DNA-binding response regulator [K07667]
* PFAS1_20145: potassium-transporting ATPase subunit KdpA [K01546]
* PFAS1_20150: potassium-transporting ATPase subunit B [K01547; EC 7.2.2.6]
* PFAS1_20155: potassium-transporting ATPase subunit C [K01548]
* PFAS1_20140: potassium-transporting ATPase subunit F [K01545]
* PFAS1_18440: histidine kinase [K07649; EC 2.7.13.3]
* PFAS1_18435: DNA-binding response regulator [K07774]
* PFAS1_00005: tripartite tricarboxylate transporter TctA [K07793]
* PFAS1_18415: tripartite tricarboxylate transporter TctA [K07793]
* PFAS1_00010: tripartite tricarboxylate transporter TctB [K07794]
* PFAS1_18420: hypothetical protein [K07794]
* PFAS1_00015: C4-dicarboxylate ABC transporter substrate-binding protein [K07795]
* PFAS1_18425: tricarboxylic transporter [K07795]
* PFAS1_10645: cytochrome B [K02259; EC 1.17.99.9]
* PFAS1_11125: chromosomal replication initiation protein DnaA [K02313]
* PFAS1_17680: hypothetical protein [K14205; EC 2.3.2.3]
* PFAS1_27180: two-component sensor histidine kinase [K18072; EC 2.7.13.3]
* PFAS1_27185: DNA-binding response regulator [K18073]
* PFAS1_05010: porin [K18093; EC 3.4.21.-]
* PFAS1_20295: hypothetical protein [K18093; EC 3.4.21.-]
* PFAS1_24925: D-alanyl-D-alanine dipeptidase [K08641; EC 3.4.13.22]
* PFAS1_03990: two-component sensor histidine kinase [K19609; EC 2.7.13.3]
* PFAS1_03995: DNA-binding response regulator [K19610]
* PFAS1_12245: DNA-binding response regulator [K08083]
* PFAS1_06330: GDP-mannose dehydrogenase [K00066; EC 1.1.1.132]
* PFAS1_25015: nitrate/nitrite two-component system sensor histidine kinase [K07673; EC 2.7.13.3]
* PFAS1_25010: two-component system response regulator NarL [K07684]
* PFAS1_25030: nitrate reductase subunit alpha [K00370; EC 1.7.5.1, 1.7.99.-]
* PFAS1_25035: nitrate reductase subunit beta [K00371; EC 1.7.5.1, 1.7.99.-]
* PFAS1_25045: respiratory nitrate reductase subunit gamma [K00374; EC 1.7.5.1, 1.7.99.-]
* PFAS1_25040: nitrate reductase molybdenum cofactor assembly chaperone [K00373]
* PFAS1_27775: sensor histidine kinase [K07675; EC 2.7.13.3]
* PFAS1_04000: hybrid sensor histidine kinase/response regulator [K07678; EC 2.7.13.3]
* PFAS1_23950: DNA-binding response regulator [K07689]
* PFAS1_27770: DNA-binding response regulator [K07689]
* PFAS1_03340: carbon storage regulator [K03563]
* PFAS1_04270: carbon storage regulator [K03563]
* PFAS1_21500: carbon storage regulator [K03563]
* PFAS1_02590: hybrid sensor histidine kinase/response regulator [K07679; EC 2.7.13.3]
* PFAS1_03065: hybrid sensor histidine kinase/response regulator [K07679; EC 2.7.13.3]
* PFAS1_02595: DNA-binding response regulator [K07690]
* PFAS1_03060: DNA-binding response regulator [K07690]
* PFAS1_05510: DNA-binding response regulator [K07690]
* PFAS1_02290: class C beta-lactamase [K01467; EC 3.5.2.6]
* PFAS1_07920: PAS domain-containing sensor histidine kinase [K27076; EC 2.7.13.3]
* PFAS1_07905: DNA-binding response regulator [K27077]
* PFAS1_03820: pilus assembly protein PilA [K02651]
* PFAS1_07875: pilus assembly protein [K02651]
* PFAS1_03805: Flp pilus assembly protein CpaB [K02279]
* PFAS1_07880: Flp pilus assembly protein CpaB [K02279]
* PFAS1_03755: secretin [K02280]
* PFAS1_03785: hypothetical protein [K02282]
* PFAS1_07885: pilus assembly protein [K02282]
* PFAS1_03780: pilus assembly protein CpaF [K02283; EC 7.4.2.8]
* PFAS1_07890: ATPase [K02283; EC 7.4.2.8]
* PFAS1_03775: secretion system protein [K12510]
* PFAS1_07895: type II secretion system protein F [K12510]
* PFAS1_03770: type II secretion system protein [K12511]
* PFAS1_07900: type II secretion system protein F [K12511]
* PFAS1_03760: hypothetical protein [K27079]
* PFAS1_07925: hypothetical protein [K27080]
* PFAS1_17360: [protein-PII] uridylyltransferase [K00990; EC 2.7.7.59]
* PFAS1_09455: PAS domain-containing sensor histidine kinase [K07708; EC 2.7.13.3]
* PFAS1_09460: nitrogen regulation protein NR(I) [K07712]
* PFAS1_04175: glutamine synthetase [K01915; EC 6.3.1.2]
* PFAS1_09435: type I glutamate--ammonia ligase [K01915; EC 6.3.1.2]
* PFAS1_12615: glutamine synthetase [K01915; EC 6.3.1.2]
* PFAS1_12625: glutamine synthetase [K01915; EC 6.3.1.2]
* PFAS1_18590: glutamine synthetase [K01915; EC 6.3.1.2]
* PFAS1_22410: glutamine synthetase [K01915; EC 6.3.1.2]
* PFAS1_22915: glutamine synthetase [K01915; EC 6.3.1.2]
* PFAS1_24960: glutamine synthetase [K01915; EC 6.3.1.2]
* PFAS1_25960: glutamine synthetase [K01915; EC 6.3.1.2]
* PFAS1_28375: glutamine synthetase [K01915; EC 6.3.1.2]
* PFAS1_15755: response regulator [K07713]
* PFAS1_15965: Short chain fatty acid transporter [K02106]
* PFAS1_00065: acetyl-CoA acetyltransferase [K00626; EC 2.3.1.9]
* PFAS1_07855: acetyl-CoA acetyltransferase [K00626; EC 2.3.1.9]
* PFAS1_20250: acetyl-CoA acetyltransferase [K00626; EC 2.3.1.9]
* PFAS1_22485: acetyl-CoA acetyltransferase [K00626; EC 2.3.1.9]
* PFAS1_25795: acetyl-CoA acetyltransferase [K00626; EC 2.3.1.9]
* PFAS1_26250: acetyl-CoA acetyltransferase [K00626; EC 2.3.1.9]
* PFAS1_05225: two-component sensor histidine kinase [K10125; EC 2.7.13.3]
* PFAS1_09775: sensor histidine kinase [K10125; EC 2.7.13.3]
* PFAS1_05230: DNA-binding response regulator [K10126]
* PFAS1_09780: Fis family transcriptional regulator [K10126]
* PFAS1_04065: C4-dicarboxylate transporter DctA [K11103]
* PFAS1_15345: C4-dicarboxylate transporter DctA [K11103]
* PFAS1_25135: dicarboxylate/amino acid:cation symporter [K11103]
* PFAS1_15555: PAS domain-containing sensor histidine kinase [K02668; EC 2.7.13.3]
* PFAS1_15550: sigma-54-dependent Fis family transcriptional regulator [K02667]
* PFAS1_06880: RNA polymerase factor sigma-54 [K03092]
* PFAS1_15685: prepilin-type N-terminal cleavage/methylation domain-containing protein [K02650]
* PFAS1_10765: PAS domain-containing sensor histidine kinase [K11383; EC 2.7.13.3]
* PFAS1_10770: sigma-54-dependent Fis family transcriptional regulator [K11384]
* PFAS1_04140: chemotaxis protein [K00575; EC 2.1.1.80]
* PFAS1_26515: chemotaxis protein CheR [K00575; EC 2.1.1.80]
* PFAS1_04190: chemotaxis protein [K13924; EC 2.1.1.80, 3.1.1.61]
* PFAS1_02430: chemotaxis protein [K03406]
* PFAS1_02440: chemotaxis protein [K03406]
* PFAS1_03855: methyl-accepting chemotaxis protein [K03406]
* PFAS1_04505: methyl-accepting chemotaxis protein [K03406]
* PFAS1_04635: pili assembly chaperone [K03406]
* PFAS1_04860: chemotaxis protein [K03406]
* PFAS1_05070: chemotaxis protein [K03406]
* PFAS1_07240: methyl-accepting chemotaxis protein [K03406]
* PFAS1_07525: methyl-accepting chemotaxis protein [K03406]
* PFAS1_07835: chemotaxis protein [K03406]
* PFAS1_07995: chemotaxis protein [K03406]
* PFAS1_08915: chemotaxis protein [K03406]
* PFAS1_08930: methyl-accepting chemotaxis protein [K03406]
* PFAS1_09270: methyl-accepting chemotaxis protein [K03406]
* PFAS1_09385: chemotaxis protein [K03406]
* PFAS1_10365: chemotaxis protein [K03406]
* PFAS1_12090: methyl-accepting chemotaxis protein [K03406]
* PFAS1_15980: chemotaxis protein [K03406]
* PFAS1_19650: methyl-accepting chemotaxis protein [K03406]
* PFAS1_22610: chemotaxis protein [K03406]
* PFAS1_24140: chemotaxis protein [K03406]
* PFAS1_24570: chemotaxis protein [K03406]
* PFAS1_25075: chemotaxis protein [K03406]
* PFAS1_25355: methyl-accepting chemotaxis protein [K03406]
* PFAS1_26695: chemotaxis protein [K03406]
* PFAS1_28495: methyl-accepting chemotaxis protein [K03406]
* PFAS1_28750: methyl-accepting chemotaxis protein [K03406]
* PFAS1_20870: chemotaxis protein [K03776]
* PFAS1_24725: chemotaxis protein [K03776]
* PFAS1_19355: chemotaxis protein CheW [K03408]
* PFAS1_19360: chemotaxis protein CheW [K03408]
* PFAS1_19330: chemotaxis protein CheA [K03407; EC 2.7.13.3]
* PFAS1_19320: response regulator [K03413]
* PFAS1_19335: chemotaxis response regulator protein-glutamate methylesterase [K03412; EC 3.1.1.61, 3.5.1.44]
* PFAS1_26510: chemotaxis protein CheB [K03412; EC 3.1.1.61, 3.5.1.44]
* PFAS1_02960: chemotaxis protein CheW [K03415]
* PFAS1_04145: chemotaxis protein CheW [K03415]
* PFAS1_16720: chemotaxis protein CheW [K03415]
* PFAS1_13140: chemotaxis protein [K02660]
* PFAS1_13135: chemotaxis protein CheW [K02659]
* PFAS1_13145: hybrid sensor histidine kinase/response regulator [K06596]
* PFAS1_13125: pilus assembly protein PilG [K02657]
* PFAS1_13130: two-component system response regulator [K02658]
* PFAS1_13150: chemotaxis protein [K06598]
* PFAS1_17140: chemotaxis protein CheR [K13486]
* PFAS1_17130: methyl-accepting chemotaxis protein [K13487]
* PFAS1_17135: chemotaxis protein CheW [K13488]
* PFAS1_17145: chemotaxis protein CheW [K13489]
* PFAS1_17150: hybrid sensor histidine kinase/response regulator [K13490]
* PFAS1_17155: chemotaxis-specific protein-glutamate methylesterase CheB [K13491; EC 3.1.1.61]
* PFAS1_17160: diguanylate cyclase response regulator [K11444; EC 2.7.7.65]
* PFAS1_26500: hypothetical protein [K13589]
* PFAS1_21845: C4-dicarboxylate ABC transporter [K11688]
* PFAS1_21840: C4-dicarboxylate ABC transporter [K11689]
* PFAS1_21835: C4-dicarboxylate ABC transporter permease [K11690]
* PFAS1_19195: sigma-54-dependent Fis family transcriptional regulator [K10941]
* PFAS1_19200: PAS domain-containing sensor histidine kinase [K10942; EC 2.7.13.3]
* PFAS1_19205: sigma-54-dependent Fis family transcriptional regulator [K10943]
* PFAS1_05630: two-component sensor histidine kinase [K17060; EC 2.7.13.3]
* PFAS1_05635: Fis family transcriptional regulator [K17061]
* PFAS1_05625: amino acid ABC transporter ATP-binding protein [K10004; EC 7.4.2.1]
* PFAS1_05620: amino acid ABC transporter permease [K10002]
* PFAS1_05615: amino acid ABC transporter permease [K10003]
* PFAS1_05610: amino acid ABC transporter substrate-binding protein [K10001]
* PFAS1_21525: L-asparaginase [K05597; EC 3.5.1.38]
* PFAS1_10100: Crp/Fnr family transcriptional regulator [K10914]
* PFAS1_14090: transcriptional regulator Crp [K10914]
* PFAS1_18660: cyclic nucleotide-binding protein [K10914]
* PFAS1_28085: glutaminase [K01425; EC 3.5.1.2]
* PFAS1_07070: histidine kinase [K15011; EC 2.7.13.3]
* PFAS1_07065: two-component system response regulator [K15012]
* PFAS1_16535: ubiquinol-cytochrome c reductase iron-sulfur subunit [K00411; EC 7.1.1.8]
* PFAS1_16540: cytochrome b [K00412]
* PFAS1_16545: cytochrome c1 [K00413]
* PFAS1_00815: cytochrome c family protein [K08738]
* PFAS1_05330: calcium channel protein [K08738]
* PFAS1_27720: cytochrome C biogenesis protein CcsA [K08738]
* PFAS1_20840: cytochrome-c oxidase, cbb3-type subunit I [K00404; EC 7.1.1.9]
* PFAS1_20860: cytochrome-c oxidase, cbb3-type subunit I [K00404; EC 7.1.1.9]
* PFAS1_25600: cytochrome-c oxidase, cbb3-type subunit I [K00404; EC 7.1.1.9]
* PFAS1_20835: cytochrome-c oxidase, cbb3-type subunit II [K00405]
* PFAS1_20855: cytochrome-c oxidase, cbb3-type subunit II [K00405]
* PFAS1_20830: cbb3-type cytochrome C oxidase subunit 3 [K00407]
* PFAS1_20850: cytochrome-c oxidase [K00407]
* PFAS1_20825: cytochrome-c oxidase, cbb3-type subunit III [K00406]
* PFAS1_20845: cytochrome-c oxidase, cbb3-type subunit III [K00406]
* PFAS1_15270: cytochrome ubiquinol oxidase subunit I [K00425; EC 7.1.1.7]
* PFAS1_22010: cytochrome d terminal oxidase subunit 1 [K00425; EC 7.1.1.7]
* PFAS1_15275: cytochrome d ubiquinol oxidase subunit II [K00426; EC 7.1.1.7]
* PFAS1_22005: cytochrome d ubiquinol oxidase subunit II [K00426; EC 7.1.1.7]
* PFAS1_22000: cyd operon protein YbgT [K00424; EC 7.1.1.7]
* PFAS1_08700: channel protein TolC [K12340]
* PFAS1_20060: channel protein TolC [K12340]
* PFAS1_00165: sugar ABC transporter substrate-binding protein [K01991]
* PFAS1_03660: protein-tyrosine-phosphatase [K25307; EC 3.1.3.48]
* PFAS1_27555: UDP-N-acetylglucosamine 2-epimerase [K01791; EC 5.1.3.14]
* PFAS1_04655: RNA polymerase subunit sigma [K23514]
* PFAS1_13720: RNA polymerase subunit sigma [K23514]
* PFAS1_21390: RNA polymerase subunit sigma [K23514]
* PFAS1_28020: RNA polymerase subunit sigma [K23514]
* PFAS1_02510: peptide ABC transporter substrate-binding protein [K07165]
* PFAS1_04840: glycerol-3-phosphate ABC transporter substrate-binding protein [K07165]
* PFAS1_06465: sugar ABC transporter substrate-binding protein [K07165]
* PFAS1_10375: peptide ABC transporter substrate-binding protein [K07165]
* PFAS1_13715: amino acid ABC transporter substrate-binding protein [K07165]
* PFAS1_21395: sugar ABC transporter substrate-binding protein [K07165]
* PFAS1_28015: iron dicitrate transport regulator FecR [K07165]
* PFAS1_03085: hybrid sensor histidine kinase/response regulator [K20973; EC 2.7.13.3]
* PFAS1_03940: hybrid sensor histidine kinase/response regulator [K20974; EC 2.7.13.3]
* PFAS1_27810: hybrid sensor histidine kinase/response regulator [K20975; EC 2.7.13.3]
* PFAS1_19250: histidine kinase [K20976]
* PFAS1_19245: fused response regulator/phosphatase [K20977]
* PFAS1_19240: anti-anti-sigma factor [K20978]
* PFAS1_04155: flagellar biosynthesis anti-sigma factor FlgM [K02398]
* PFAS1_26190: DNA-binding response regulator
